Valine, leucine, and isoleucine metabolism in Clostridium homopropionicum DSM 5847
Subsystem of EMBL GEMs Clostridium homopropionicum DSM 5847, a genome-scale metabolic model of Clostridium homopropionicum DSM 5847. It holds 17 reactions and 16 genes.
The model file names no subsystems; reactions are grouped by the subsystem or pathway that their identifiers have in BiGG, VMH, KEGG or MetaCyc, so a group may be only a fragment of its pathway.

1. 3-hydroxyisobutyryl-CoA hydrolase (3HBCOAHL), EC 3.1.2.4
   H2O + (S)-3-Hydroxyisobutyryl-CoA → CoA + H+ + 3-Hydroxy-2-methylpropanoate  (cytosol)

2. 2-aceto-2-hydroxybutanoate synthase (ACHBS), EC 2.2.1.6
   2-Oxobutanoate + H+ + Pyruvate → (S)-2-Aceto-2-hydroxybutanoate + CO2  (cytosol)
   Genes: (WP_052220953.1 and WP_052221134.1) or (WP_052221134.1 and WP_052221182.1) or (WP_052221182.1 and WP_052222773.1)

3. Ketol-acid reductoisomerase (2-Acetolactate) (KARA2), EC 1.1.1.86
   (S)-2-Aceto-2-hydroxybutanoate + H+ + NADPH ⇌ (R)-2,3-Dihydroxy-3-methylpentanoate + NADP+  (cytosol)
   Genes: WP_052220950.1

4. Dihydroxy-acid dehydratase (2,3-dihydroxy-3-methylpentanoate) (DHAD2), EC 4.2.1.9
   (R)-2,3-Dihydroxy-3-methylpentanoate → (S)-3-Methyl-2-oxopentanoate + H2O  (cytosol)
   Genes: WP_052219753.1

5. Isoleucine transaminase (ILETA), EC 2.6.1.42
   2-Oxoglutarate + L-Isoleucine ⇌ (S)-3-Methyl-2-oxopentanoate + L-Glutamate  (cytosol)
   Genes: WP_052219745.1 or WP_052220243.1 or WP_052220538.1 or WP_052222787.1

6. Leucine transaminase (LEUTA), EC 2.6.1.67
   2-Oxoglutarate + L-Leucine ⇌ 4-Methyl-2-oxopentanoate + L-Glutamate  (cytosol)
   Genes: WP_052219745.1 or WP_052220243.1 or WP_052220538.1 or WP_052222787.1

7. Leucine transaminase (irreversible) (LEUTAi), EC 2.6.1.67
   4-Methyl-2-oxopentanoate + L-Glutamate → 2-Oxoglutarate + L-Leucine  (cytosol)
   Genes: WP_052219745.1

8. Valine transaminase (VALTA), EC 2.6.1.6
   2-Oxoglutarate + L-Valine ⇌ 3-Methyl-2-oxobutanoate + L-Glutamate  (cytosol)
   Genes: WP_052219745.1 or WP_052220243.1 or WP_052220538.1 or WP_052222787.1

9. 2-isopropylmalate synthase (IPPS), EC 2.3.3.13
   3-Methyl-2-oxobutanoate + Acetyl-CoA + H2O → 3-Carboxy-3-hydroxy-4-methylpentanoate + CoA + H+  (cytosol)
   Genes: WP_052219858.1 or WP_052220951.1

10. 2-isopropylmalate hydratase (IPPMIb), EC 4.2.1.33
   2-Isopropylmaleate + H2O ⇌ 3-Carboxy-3-hydroxy-4-methylpentanoate  (cytosol)
   Genes: WP_052222456.1 and WP_052222457.1

11. Acetolactate synthase (ACLS), EC 2.2.1.6
   H+ + 2 Pyruvate → (S)-2-Acetolactate + CO2  (cytosol)
   Genes: WP_052220953.1 or WP_052221182.1 or (WP_052221134.1 and WP_052221182.1) or (WP_052221182.1 and WP_052222773.1)

12. Ketol-acid reductoisomerase (2,3-dihydroxy-3-methylbutanoate) (KARA1), EC 1.1.1.86
   (R)-2,3-Dihydroxy-3-methylbutanoate + NADP+ ⇌ (S)-2-Acetolactate + H+ + NADPH  (cytosol)
   Genes: WP_052220950.1

13. Acyl CoA dehydrogenase  isobutyryl CoA (ACOADH2), EC 1.3.99.2
   O2 + 2 Isobutyryl-CoA → 2 H2O + 2 2-Methylprop-2-enoyl-CoA  (cytosol)
   Genes: WP_052220622.1

14. Dihydroxy-acid dehydratase (2,3-dihydroxy-3-methylbutanoate) (DHAD1), EC 4.2.1.9
   (R)-2,3-Dihydroxy-3-methylbutanoate → 3-Methyl-2-oxobutanoate + H2O  (cytosol)
   Genes: WP_052219753.1

15. 3-isopropylmalate dehydrogenase (IPMD), EC 1.1.1.85
   3-Carboxy-2-hydroxy-4-methylpentanoate + NAD+ → 3-Carboxy-4-methyl-2-oxopentanoate + H+ + NADH  (cytosol)
   Genes: WP_052220952.1

16. 2-Oxo-4-methyl-3-carboxypentanoate decarboxylation (OMCDC), EC 1.1.1.85
   3-Carboxy-4-methyl-2-oxopentanoate + H+ → 4-Methyl-2-oxopentanoate + CO2  (cytosol)
   Genes: none (spontaneous)

17. 3-isopropylmalate dehydratase (IPPMIa), EC 4.2.1.33
   3-Carboxy-2-hydroxy-4-methylpentanoate ⇌ 2-Isopropylmaleate + H2O  (cytosol)
   Genes: WP_052222456.1 and WP_052222457.1